Phosphatidylglycerol biosynthesis in Syntrophus gentianae

Class: Phospholipid metabolism. Proteins placed by automatic annotation (unreviewed entries).

Other members. Genes: SAMN04489760_10229 (A0A1H7UQG8)
